# Citrate cycle (TCA cycle) - Methylobacterium phyllosphaerae
KEGG pathway mphy00020
Organism: Methylobacterium phyllosphaerae (Prokaryotes > Bacteria > Alphaproteobacteria > Methylobacterium)
Projected from a reference pathway through KEGG orthologs, so not all of it need apply to this organism.
Class: Metabolism > Carbohydrate metabolism

Citrate cycle, second carbon oxidation, 2-oxoglutarate => oxaloacetate (module M00011, complete in this genome)
Step 1: 2-Oxoglutarate + Enzyme N6-(lipoyl)lysine => [Dihydrolipoyllysine-residue succinyltransferase] S-succinyldihydrolipoyllysine. 2-Oxoglutarate + Thiamin diphosphate <=> 3-Carboxy-1-hydroxypropyl-ThPP + CO2 (R00621, EC 1.2.4.2). Catalysed by 2-oxoglutarate dehydrogenase E1 component: MCBMB27_00517. Then: 3-Carboxy-1-hydroxypropyl-ThPP + Enzyme N6-(lipoyl)lysine <=> [Dihydrolipoyllysine-residue succinyltransferase] S-succinyldihydrolipoyllysine + Thiamin diphosphate (R03316, EC 1.2.4.2). Catalysed by 2-oxoglutarate dehydrogenase E1 component: MCBMB27_00517. Alternatively: 2-Oxoglutarate + Enzyme N6-(lipoyl)lysine <=> [Dihydrolipoyllysine-residue succinyltransferase] S-succinyldihydrolipoyllysine + CO2 (R01700, EC 1.2.4.2). Catalysed by 2-oxoglutarate dehydrogenase E1 component: MCBMB27_00517.
Step 2: [Dihydrolipoyllysine-residue succinyltransferase] S-succinyldihydrolipoyllysine <=> Succinyl-CoA + Enzyme N6-(dihydrolipoyl)lysine. Succinyl-CoA + Enzyme N6-(dihydrolipoyl)lysine <=> CoA + [Dihydrolipoyllysine-residue succinyltransferase] S-succinyldihydrolipoyllysine (R02570, EC 2.3.1.61). Catalysed by 2-oxoglutarate dehydrogenase E2 component (dihydrolipoamide succinyltransferase): MCBMB27_00519.
Step 3: Enzyme N6-(dihydrolipoyl)lysine <=> Enzyme N6-(lipoyl)lysine. Enzyme N6-(dihydrolipoyl)lysine + NAD+ <=> Enzyme N6-(lipoyl)lysine + NADH + H+ (R07618, EC 1.8.1.4). Catalysed by dihydrolipoyl dehydrogenase: MCBMB27_00521, MCBMB27_00588, MCBMB27_03208, MCBMB27_04907.
Step 4: Succinyl-CoA <=> Succinate. ATP + Succinate + CoA <=> ADP + Orthophosphate + Succinyl-CoA (R00405, EC 6.2.1.5). Catalysed by succinyl-CoA synthetase alpha subunit: MCBMB27_00516; succinyl-CoA synthetase beta subunit: MCBMB27_00515.
Step 5: Succinate <=> Fumarate. Quinone + Succinate <=> Hydroquinone + Fumarate (R02164, EC 1.3.5.1). Catalysed by succinate dehydrogenase flavoprotein subunit: MCBMB27_05639; succinate dehydrogenase iron-sulfur subunit: MCBMB27_05640; succinate dehydrogenase cytochrome b subunit: MCBMB27_05637; succinate dehydrogenase membrane anchor subunit: MCBMB27_05638.
Step 6: Fumarate <=> (S)-Malate. (S)-Malate <=> Fumarate + H2O (R01082, EC 4.2.1.2). Catalysed by fumarate hydratase, class II: MCBMB27_04026, MCBMB27_04317.
Step 7: (S)-Malate => Oxaloacetate. (S)-Malate + NAD+ <=> Oxaloacetate + NADH + H+ (R00342, EC 1.1.1.37). Catalysed by malate dehydrogenase: MCBMB27_00514. Alternatively: (S)-Malate + Quinone <=> Oxaloacetate + Hydroquinone (R00361, EC 1.1.5.4). Catalysed by malate dehydrogenase (quinone): MCBMB27_04314, MCBMB27_05331.

Pyruvate oxidation, pyruvate => acetyl-CoA (module M00307, complete in this genome)
Step 1: Pyruvate + Thiamin diphosphate => 2-(alpha-Hydroxyethyl)thiamine diphosphate. Pyruvate + Thiamin diphosphate <=> 2-(alpha-Hydroxyethyl)thiamine diphosphate + CO2 (R00014, EC 1.2.4.1). Catalysed by pyruvate dehydrogenase E1 component subunit alpha: MCBMB27_00583; pyruvate dehydrogenase E1 component subunit beta: MCBMB27_00584; pyruvate dehydrogenase E1 component: MCBMB27_04909.
Step 2: 2-(alpha-Hydroxyethyl)thiamine diphosphate + Enzyme N6-(lipoyl)lysine <=> [Dihydrolipoyllysine-residue acetyltransferase] S-acetyldihydrolipoyllysine + Thiamin diphosphate (R03270, EC 1.2.4.1). Catalysed by pyruvate dehydrogenase E1 component subunit alpha: MCBMB27_00583; pyruvate dehydrogenase E1 component subunit beta: MCBMB27_00584; pyruvate dehydrogenase E1 component: MCBMB27_04909.
Step 3: [Dihydrolipoyllysine-residue acetyltransferase] S-acetyldihydrolipoyllysine <=> Acetyl-CoA + Enzyme N6-(dihydrolipoyl)lysine. Acetyl-CoA + Enzyme N6-(dihydrolipoyl)lysine <=> CoA + [Dihydrolipoyllysine-residue acetyltransferase] S-acetyldihydrolipoyllysine (R02569, EC 2.3.1.12). Catalysed by pyruvate dehydrogenase E2 component (dihydrolipoyllysine-residue acetyltransferase): MCBMB27_00587, MCBMB27_04908.
Alternative to steps 1-3: Pyruvate => Acetyl-CoA. Pyruvate + CoA + NAD+ <=> Acetyl-CoA + CO2 + NADH + H+ (R00209, EC 1.2.1.104). Catalysed by pyruvate dehydrogenase E1 component subunit alpha: MCBMB27_00583; pyruvate dehydrogenase E1 component subunit beta: MCBMB27_00584; pyruvate dehydrogenase E1 component: MCBMB27_04909; dihydrolipoyl dehydrogenase: MCBMB27_00521, MCBMB27_00588, MCBMB27_03208, MCBMB27_04907; pyruvate dehydrogenase E2 component (dihydrolipoyllysine-residue acetyltransferase): MCBMB27_00587, MCBMB27_04908.
Step 4: Enzyme N6-(dihydrolipoyl)lysine <=> Enzyme N6-(lipoyl)lysine. Reaction R07618 (MCBMB27_00521, MCBMB27_00588, MCBMB27_03208, MCBMB27_04907), as in step 3 of module M00011.

Citrate cycle, first carbon oxidation, oxaloacetate => 2-oxoglutarate (module M00010, complete in this genome)
Step 1: Oxaloacetate + Acetyl-CoA <=> Citrate. Citrate + CoA <=> Acetyl-CoA + H2O + Oxaloacetate (R00351, EC 2.3.3.1). Catalysed by citrate synthase: MCBMB27_01625.
Step 2: Citrate <=> Isocitrate. Reaction R01325 then R01900 or R01324. No gene is listed for this step.
Step 3: Isocitrate => 2-Oxoglutarate. Isocitrate + NADP+ <=> Oxalosuccinate + NADPH + H+ (R01899, EC 1.1.1.42). Catalysed by isocitrate dehydrogenase: MCBMB27_04979. Then: Oxalosuccinate <=> 2-Oxoglutarate + CO2 (R00268, EC 1.1.1.42). Catalysed by isocitrate dehydrogenase: MCBMB27_04979. Alternatively: Isocitrate + NADP+ <=> 2-Oxoglutarate + CO2 + NADPH + H+ (R00267, EC 1.1.1.42). Catalysed by isocitrate dehydrogenase: MCBMB27_04979.

Further reactions
Oxaloacetate => Phosphoenolpyruvate. ATP + Oxaloacetate <=> ADP + Phosphoenolpyruvate + CO2 (R00341, EC 4.1.1.49). Catalysed by phosphoenolpyruvate carboxykinase (ATP): MCBMB27_02557.

Other genes on the map
MCBMB27_03066: aconitate hydratase

Modules complete in this genome
Citrate cycle, first carbon oxidation, oxaloacetate => 2-oxoglutarate (M00010)
Citrate cycle, second carbon oxidation, 2-oxoglutarate => oxaloacetate (M00011)
Gluconeogenesis, oxaloacetate => fructose-6P (M00003)
Pyruvate oxidation, pyruvate => acetyl-CoA (M00307)
